Cell cycle organisation > cytokinesis > cell-plate formation > protein kinase (alpha-AURORA/AUR)
Oryza sativa ssp. indica, MapMan bin assignment (PLAZA 5.0)

Identifier: 13.4.2.1
Parent bin: Cell cycle organisation > cytokinesis > cell-plate formation

Genes assigned to this bin (1):
- OsR498G0100313200.01
